Pathway: C5-Branched dibasic acid metabolism - Salinivirga cyanobacteriivorans
KEGG pathway blq00660
Organism: Salinivirga cyanobacteriivorans (Prokaryotes > Bacteria > Bacteroidota > Salinivirga)
Genes are placed on KEGG's reference pathway by orthology. The organism may not use every step.
Class: Metabolism > Carbohydrate metabolism

Reactions:
  (R)-2-Methylmalate <=> 2-Methylmaleate. (R)-2-Methylmalate <=> 2-Methylmaleate + H2O (R03896, EC 4.2.1.35). Catalysed by 3-isopropylmalate/(R)-2-methylmalate dehydratase large subunit: hacA_1 (L21SP5_02622).
  2-Methylmaleate <=> D-erythro-3-Methylmalate. 2-Methylmaleate + H2O <=> D-erythro-3-Methylmalate (R03898, EC 4.2.1.35). Catalysed by 3-isopropylmalate/(R)-2-methylmalate dehydratase large subunit: hacA_1.
  Itaconate <=> Itaconyl-CoA. ATP + Itaconate + CoA <=> ADP + Orthophosphate + Itaconyl-CoA (R02404, EC 6.2.1.5). Catalysed by succinyl-CoA synthetase alpha subunit: sucD (L21SP5_03518); succinyl-CoA synthetase beta subunit: sucC (L21SP5_02529).
